Tyrosine metabolism - Methanosphaera stadtmanae
KEGG pathway mst00350
Organism: Methanosphaera stadtmanae (Prokaryotes > Archaea > Methanobacteriota > Methanosphaera)
Genes are placed on KEGG's reference pathway by orthology. The organism may not use every step.
Class: Metabolism > Amino acid metabolism

[Reactions]
  L-Tyrosine <=> 3-(4-Hydroxyphenyl)pyruvate. L-Tyrosine + 2-Oxoglutarate <=> 3-(4-Hydroxyphenyl)pyruvate + L-Glutamate (R00734, EC 2.6.1.1, 2.6.1.9). Catalysed by aspartate aminotransferase: Msp_0510; histidinol-phosphate aminotransferase: hisC (Msp_1326).
  L-Tyrosine => Tyramine. L-Tyrosine <=> Tyramine + CO2 (R00736, EC 4.1.1.25). Catalysed by tyrosine decarboxylase / aspartate 1-decarboxylase: mfnA (Msp_0329).

[Compounds on the reference map, across all species]
Pyruvate; Succinate; L-Tyrosine; Fumarate; Phenol; Acetoacetate; Succinate semialdehyde; 3,4-Dihydroxy-L-phenylalanine; Tyramine; Hydroquinone; Homogentisate; L-Noradrenaline; 2,5-Dihydroxybenzoate; 4-Hydroxyphenylacetate; L-Adrenaline; 4-Coumarate; Dopaquinone; 4-Maleylacetoacetate; 3,5-Diiodo-L-tyrosine; 4-Fumarylacetoacetate; 3,4-Dihydroxyphenylacetate; 3-(4-Hydroxyphenyl)pyruvate; Maleic acid; L-Dopachrome; Thyroxine; Rosmarinate; Maleylpyruvate; N-Methyltyramine; Triiodothyronine; 3-Fumarylpyruvate; 3-Iodo-L-tyrosine; 2-Oxohept-3-enedioate; 4-Chlorophenylacetate; Dopamine; 4-Hydroxyphenylacetaldehyde; (R)-3-(4-Hydroxyphenyl)lactate; 3,4-Dihydroxyphenylacetaldehyde; 3-(3,4-Dihydroxyphenyl)pyruvate; 5-Carboxy-2-oxohept-3-enedioate; 5,6-Dihydroxyindole-2-carboxylate; 5-Carboxymethyl-2-hydroxymuconate; 3-Amino-3-(4-hydroxyphenyl)propanoate; 2-Hydroxy-5-carboxymethylmuconate semialdehyde; 4-(L-Alanin-3-yl)-2-hydroxy-cis,cis-muconate 6-semialdehyde; 5-(L-Alanin-3-yl)-2-hydroxy-cis,cis-muconate 6-semialdehyde; 4-Hydroxyphenylacetyl-CoA; 2-Hydroxy-3-(4-hydroxyphenyl)propenoate; 3,4-Dihydroxyphenylethyleneglycol; 3,4-Dihydroxymandelaldehyde; 5,6-Dihydroxyindole; Indole-5,6-quinone; 3,4-Dihydroxymandelate; 3-Methoxy-4-hydroxyphenylacetaldehyde; Homovanillate; 3-Methoxy-4-hydroxyphenylglycolaldehyde; 3-Methoxy-4-hydroxymandelate; Gentisate aldehyde; 3-Methoxytyramine; L-Metanephrine; L-Normetanephrine; 3-Hydroxyphenylacetate; 3-Methoxy-4-hydroxyphenylethyleneglycol; 4-Hydroxyphenylacetylglutamic acid; p-Hydroxyphenylacetylglycine; 2-Hydroxyhepta-2,4-dienedioate; 2-Carboxy-2,3-dihydro-5,6-dihydroxyindole; 4-Hydroxyphenylethanol; Salidroside; Stizolobate; Stizolobinate; Hordenine; 2,4-Dihydroxyhept-2-enedioate; 3,4-Dihydroxyphenylpropanoate; Cysteinyldopa; Phaeomelanin; Eumelanin; 5,6-Indolequinone-2-carboxylic acid; (R)-3-(3,4-Dihydroxyphenyl)lactate

[Related pathways]
  Citrate cycle (TCA cycle); Phenylalanine metabolism; Phenylalanine, tyrosine and tryptophan biosynthesis; Pyruvate metabolism; Butanoate metabolism
